Pathway: Citrate cycle (TCA cycle) - Sphingorhabdus lutea
KEGG pathway sphl00020
Organism: Sphingorhabdus lutea (Prokaryotes > Bacteria > Alphaproteobacteria > Sphingorhabdus)
The steps and any description are KEGG's general ones. This genome's genes are matched to them by orthology.
Class: Metabolism > Carbohydrate metabolism

The citrate cycle (TCA cycle, Krebs cycle) is an important aerobic pathway for the final steps of the oxidation of carbohydrates and fatty acids. The cycle starts with acetyl-CoA, the activated form of acetate, derived from glycolysis and pyruvate oxidation for carbohydrates and from beta oxidation of fatty acids. The two-carbon acetyl group in acetyl-CoA is transferred to the four-carbon compound of oxaloacetate to form the six-carbon compound of citrate. In a series of reactions two carbons in citrate are oxidized to CO2 and the reaction pathway supplies NADH for use in the oxidative phosphorylation and other metabolic processes. The pathway also supplies important precursor metabolites including 2-oxoglutarate. At the end of the cycle the remaining four-carbon part is transformed back to oxaloacetate. According to the genome sequence data, many organisms seem to lack genes for the full cycle, but contain genes for specific segments.

Citrate cycle (TCA cycle, Krebs cycle) (module M00009, complete in this genome):
Step 1: Acetyl-CoA + Oxaloacetate <=> Citrate. Citrate + CoA <=> Acetyl-CoA + H2O + Oxaloacetate (R00351, EC 2.3.3.1). Catalysed by citrate synthase: LPB140_07220.
Step 2: Citrate <=> Isocitrate. Citrate <=> cis-Aconitate + H2O (R01325, EC 4.2.1.3). Catalysed by aconitate hydratase A / 2-methylisocitrate dehydratase: LPB140_04520. Then: Isocitrate <=> cis-Aconitate + H2O (R01900, EC 4.2.1.3). Catalysed by aconitate hydratase A / 2-methylisocitrate dehydratase: LPB140_04520. Alternatively: Citrate <=> Isocitrate (R01324, EC 4.2.1.3). Catalysed by aconitate hydratase A / 2-methylisocitrate dehydratase: LPB140_04520.
Step 3: Isocitrate => 2-Oxoglutarate. Isocitrate + NADP+ <=> Oxalosuccinate + NADPH + H+ (R01899, EC 1.1.1.42). Catalysed by isocitrate dehydrogenase: LPB140_08555. Then: Oxalosuccinate <=> 2-Oxoglutarate + CO2 (R00268, EC 1.1.1.42). Catalysed by isocitrate dehydrogenase: LPB140_08555. Alternatively: Isocitrate + NADP+ <=> 2-Oxoglutarate + CO2 + NADPH + H+ (R00267, EC 1.1.1.42). Catalysed by isocitrate dehydrogenase: LPB140_08555.
Step 4: 2-Oxoglutarate + Enzyme N6-(lipoyl)lysine => [Dihydrolipoyllysine-residue succinyltransferase] S-succinyldihydrolipoyllysine. 2-Oxoglutarate + Thiamin diphosphate <=> 3-Carboxy-1-hydroxypropyl-ThPP + CO2 (R00621, EC 1.2.4.2). Catalysed by 2-oxoglutarate dehydrogenase E1 component: LPB140_02935. Then: 3-Carboxy-1-hydroxypropyl-ThPP + Enzyme N6-(lipoyl)lysine <=> [Dihydrolipoyllysine-residue succinyltransferase] S-succinyldihydrolipoyllysine + Thiamin diphosphate (R03316, EC 1.2.4.2). Catalysed by 2-oxoglutarate dehydrogenase E1 component: LPB140_02935. Alternatively: 2-Oxoglutarate + Enzyme N6-(lipoyl)lysine <=> [Dihydrolipoyllysine-residue succinyltransferase] S-succinyldihydrolipoyllysine + CO2 (R01700, EC 1.2.4.2). Catalysed by 2-oxoglutarate dehydrogenase E1 component: LPB140_02935.
Step 5: [Dihydrolipoyllysine-residue succinyltransferase] S-succinyldihydrolipoyllysine <=> Succinyl-CoA + Enzyme N6-(dihydrolipoyl)lysine. Succinyl-CoA + Enzyme N6-(dihydrolipoyl)lysine <=> CoA + [Dihydrolipoyllysine-residue succinyltransferase] S-succinyldihydrolipoyllysine (R02570, EC 2.3.1.61). Catalysed by 2-oxoglutarate dehydrogenase E2 component (dihydrolipoamide succinyltransferase): LPB140_02945.
Step 6: Enzyme N6-(dihydrolipoyl)lysine <=> Enzyme N6-(lipoyl)lysine. Enzyme N6-(dihydrolipoyl)lysine + NAD+ <=> Enzyme N6-(lipoyl)lysine + NADH + H+ (R07618, EC 1.8.1.4). Catalysed by dihydrolipoyl dehydrogenase: LPB140_02955, LPB140_07610.
* Alternative to steps 4-5: 2-Oxoglutarate <=> Succinyl-CoA. 2 Reduced ferredoxin + Succinyl-CoA + CO2 + 2 H+ <=> 2 Oxidized ferredoxin + 2-Oxoglutarate + CoA (R01197, EC 1.2.7.11, 1.2.7.3). Catalysed by 2-oxoglutarate/2-oxoacid ferredoxin oxidoreductase subunit alpha: LPB140_08450; 2-oxoglutarate/2-oxoacid ferredoxin oxidoreductase subunit beta: LPB140_08445.
Step 7: Succinyl-CoA <=> Succinate. ATP + Succinate + CoA <=> ADP + Orthophosphate + Succinyl-CoA (R00405, EC 6.2.1.5). Catalysed by succinyl-CoA synthetase alpha subunit: LPB140_02930; succinyl-CoA synthetase beta subunit: LPB140_01985.
Step 8: Succinate <=> Fumarate. Quinone + Succinate <=> Hydroquinone + Fumarate (R02164, EC 1.3.5.1). Catalysed by succinate dehydrogenase flavoprotein subunit: LPB140_10030; succinate dehydrogenase iron-sulfur subunit: LPB140_02910; succinate dehydrogenase cytochrome b subunit: LPB140_10040; succinate dehydrogenase membrane anchor subunit: LPB140_10035.
Step 9: Fumarate <=> (S)-Malate. (S)-Malate <=> Fumarate + H2O (R01082, EC 4.2.1.2). Catalysed by fumarate hydratase, class I: LPB140_11930.
Step 10: (S)-Malate <=> Oxaloacetate. (S)-Malate + NAD+ <=> Oxaloacetate + NADH + H+ (R00342, EC 1.1.1.37). Catalysed by malate dehydrogenase: LPB140_02925.

Pyruvate oxidation, pyruvate => acetyl-CoA (module M00307, complete in this genome):
Step 1: Pyruvate + Thiamin diphosphate => 2-(alpha-Hydroxyethyl)thiamine diphosphate. Pyruvate + Thiamin diphosphate <=> 2-(alpha-Hydroxyethyl)thiamine diphosphate + CO2 (R00014, EC 1.2.4.1). Catalysed by pyruvate dehydrogenase E1 component subunit alpha: LPB140_07970; pyruvate dehydrogenase E1 component subunit beta: LPB140_07965.
Step 2: 2-(alpha-Hydroxyethyl)thiamine diphosphate + Enzyme N6-(lipoyl)lysine <=> [Dihydrolipoyllysine-residue acetyltransferase] S-acetyldihydrolipoyllysine + Thiamin diphosphate (R03270, EC 1.2.4.1). Catalysed by pyruvate dehydrogenase E1 component subunit alpha: LPB140_07970; pyruvate dehydrogenase E1 component subunit beta: LPB140_07965.
Step 3: [Dihydrolipoyllysine-residue acetyltransferase] S-acetyldihydrolipoyllysine <=> Acetyl-CoA + Enzyme N6-(dihydrolipoyl)lysine. Acetyl-CoA + Enzyme N6-(dihydrolipoyl)lysine <=> CoA + [Dihydrolipoyllysine-residue acetyltransferase] S-acetyldihydrolipoyllysine (R02569, EC 2.3.1.12). Catalysed by pyruvate dehydrogenase E2 component (dihydrolipoyllysine-residue acetyltransferase): LPB140_07605.
* Alternative to steps 1-3: Pyruvate => Acetyl-CoA. Pyruvate + CoA + NAD+ <=> Acetyl-CoA + CO2 + NADH + H+ (R00209, EC 1.2.1.104). Catalysed by pyruvate dehydrogenase E1 component subunit alpha: LPB140_07970; pyruvate dehydrogenase E1 component subunit beta: LPB140_07965; dihydrolipoyl dehydrogenase: LPB140_02955, LPB140_07610; pyruvate dehydrogenase E2 component (dihydrolipoyllysine-residue acetyltransferase): LPB140_07605. Alternatively: 2 Reduced ferredoxin + Acetyl-CoA + CO2 + 2 H+ <=> 2 Oxidized ferredoxin + Pyruvate + CoA (R01196, EC 1.2.7.11). Catalysed by 2-oxoglutarate/2-oxoacid ferredoxin oxidoreductase subunit alpha: LPB140_08450; 2-oxoglutarate/2-oxoacid ferredoxin oxidoreductase subunit beta: LPB140_08445.
Step 4: Enzyme N6-(dihydrolipoyl)lysine <=> Enzyme N6-(lipoyl)lysine. Reaction R07618 (LPB140_02955, LPB140_07610), as in step 6 of module M00009.

Modules complete in this genome:
* Citrate cycle, first carbon oxidation, oxaloacetate => 2-oxoglutarate (M00010)
* Citrate cycle, second carbon oxidation, 2-oxoglutarate => oxaloacetate (M00011)
* Citrate cycle (TCA cycle, Krebs cycle) (M00009)
* Pyruvate oxidation, pyruvate => acetyl-CoA (M00307)
